Purine nucleotide biosynthesis in Enterobacter cloacae subsp. cloacae ATCC 13047

Class: Purine metabolism. Proteins placed by automatic annotation (unreviewed entries).

Other members. Genes: purR (ECL_02341, A0A0H3CJ07)
